# Secondary metabolism > terpenoids > carotenoid biosynthesis > xanthophylls > neoxanthin synthase (ABA4)

Organism: Arabidopsis thaliana
Source: MapMan bin assignment (PLAZA 5.0)

Genes assigned to this bin (1):
- ABA4 (abscisic acid (aba)-deficient 4)

Identifier: 9.1.6.2.4
Parent bin: Secondary metabolism > terpenoids > carotenoid biosynthesis > xanthophylls
